Mycoplasmopsis cynos 71053
==========================

Carbohydrate-active enzymes of this genome, by CAZy family (locus or protein name [GenBank protein]).
Taxonomy ID: 171284
Lineage: cellular organisms; Bacteria; Bacillati; Mycoplasmatota; Mycoplasmoidales; Metamycoplasmataceae; Mycoplasmopsis
Glycoside Hydrolases (GH) in 11 proteins; GlycosylTransferases (GT) in 1 proteins; Carbohydrate Esterases (CE) in 1 proteins; Carbohydrate-Binding Modules (CBM) in 3 proteins

GH2+CBM71 (1): RRG52_03890 (fragment) [WQQ13867.1]
GH13 (3): RRG52_01705 [WQQ14234.1]; RRG52_01895 (fragment) [WQQ14270.1]; RRG52_01960 [WQQ14283.1]
GH20 (1): RRG52_01095 [WQQ14121.1]
GH33 (2): RRG52_00230 [WQQ13965.1]; RRG52_00225 [WQQ13964.1]
GH65 (1): RRG52_01965 [WQQ14284.1]
GH84 (1): RRG52_04150 [WQQ13915.1]
GTnc (1): RRG52_00680 [WQQ14051.1]
CE9 (1): RRG52_02725 (NagA) [WQQ13643.1]
CBM32+GH20 (1): RRG52_01050 [WQQ14112.1]
CBM48+GH13 (1): RRG52_01955 [WQQ14282.1]